# Phytohormone action > jasmonic acid > biosynthesis

Organism: Brachypodium distachyon
Source: MapMan bin assignment (PLAZA 5.0)

Phytohormone action > jasmonic acid > biosynthesis > 13-lipoxygenase (LOX) (5):
LOC100829163, LOC100821730, LOC100831197, LOC100824090, LOC100832776

Phytohormone action > jasmonic acid > biosynthesis > allene oxidase synthase (AOS) (3):
- LOC100839139 (allene oxide synthase 1, chloroplastic)
- LOC100842451 (allene oxide synthase 3)
- LOC100844110 (allene oxide synthase 2)

Phytohormone action > jasmonic acid > biosynthesis > allene oxidase cyclase (AOC) (1):
- LOC100829167 (allene oxide cyclase, chloroplastic)

Phytohormone action > jasmonic acid > biosynthesis > oxophytodienoate export protein (JASSY) (1):
- LOC100824540 (uncharacterized LOC100824540)

Phytohormone action > jasmonic acid > biosynthesis > oxophytodienoate reductase (OPR3) (1):
LOC100823392

Phytohormone action > jasmonic acid > biosynthesis > OPC-8:CoA synthetase (ACS) (1):
- LOC100829365 (4-coumarate--CoA ligase-like 4)

Phytohormone action > jasmonic acid > biosynthesis > OPC-8:CoA oxidase (ACX1) (1):
LOC100824216

Phytohormone action > jasmonic acid > biosynthesis > acyl-CoA thioesterase (ACH) (1):
- LOC100842302 (acyl-CoA thioesterase 2)

Identifier: 11.7.1
Parent bin: Phytohormone action > jasmonic acid
Child terms with annotated genes: Phytohormone action > jasmonic acid > biosynthesis > 13-lipoxygenase (LOX) (5); Phytohormone action > jasmonic acid > biosynthesis > allene oxidase synthase (AOS) (3); Phytohormone action > jasmonic acid > biosynthesis > allene oxidase cyclase (AOC) (1); Phytohormone action > jasmonic acid > biosynthesis > oxophytodienoate export protein (JASSY) (1); Phytohormone action > jasmonic acid > biosynthesis > oxophytodienoate reductase (OPR3) (1); Phytohormone action > jasmonic acid > biosynthesis > OPC-8:CoA synthetase (ACS) (1); Phytohormone action > jasmonic acid > biosynthesis > OPC-8:CoA oxidase (ACX1) (1); Phytohormone action > jasmonic acid > biosynthesis > acyl-CoA thioesterase (ACH) (1)
